(R)-pantothenate biosynthesis in Streptomyces mutabilis

Class: Cofactor biosynthesis. Proteins placed by automatic annotation (unreviewed entries).

Sub-pathway: (R)-pantoate from 3-methyl-2-oxobutanoate
Step 1 of 2: 3-methyl-2-oxobutanoate hydroxymethyltransferase (EC 2.1.2.11). Genes: panB (FM21_06895, A0A086N3W7)
  (6R)-5,10-methylene-5,6,7,8-tetrahydrofolate + 3-methyl-2-oxobutanoate + H2O = 2-dehydropantoate + (6S)-5,6,7,8-tetrahydrofolate [RHEA:11824]

Sub-pathway: beta-alanine from L-aspartate
Step 1 of 1: aspartate 1-decarboxylase (EC 4.1.1.11). Genes: panD (FM21_35300, A0A086MQS4)
  L-aspartate + H(+) = beta-alanine + CO2 [RHEA:19497]

Sub-pathway: (R)-pantothenate from (R)-pantoate and beta-alanine
Step 1 of 1: pantoate--beta-alanine ligase (AMP-forming) (EC 6.3.2.1). Genes: panC (FM21_01810, A0A086N1A0)
  (R)-pantoate + beta-alanine + ATP = (R)-pantothenate + AMP + diphosphate + H(+) [RHEA:10912]
